Organism: Kocuria subflava. Proteins placed by automatic annotation (unreviewed entries).

Sub-pathway: (R)-pantoate from 3-methyl-2-oxobutanoate
Step 1 of 2: 3-methyl-2-oxobutanoate hydroxymethyltransferase (EC 2.1.2.11). Genes: panB (GTW58_02830, A0A846TPN7)
  (6R)-5,10-methylene-5,6,7,8-tetrahydrofolate + 3-methyl-2-oxobutanoate + H2O = 2-dehydropantoate + (6S)-5,6,7,8-tetrahydrofolate [RHEA:11824]

Sub-pathway: beta-alanine from L-aspartate
Step 1 of 1: aspartate 1-decarboxylase (EC 4.1.1.11). Genes: panD (GTW58_01115, A0A846TTH7)
  L-aspartate + H(+) = beta-alanine + CO2 [RHEA:19497]

Sub-pathway: (R)-pantothenate from (R)-pantoate and beta-alanine
Step 1 of 1: pantoate--beta-alanine ligase (AMP-forming) (EC 6.3.2.1). Genes: panC (GTW58_10475, A0A846TYR6)
  (R)-pantoate + beta-alanine + ATP = (R)-pantothenate + AMP + diphosphate + H(+) [RHEA:10912]

Pathway: (R)-pantothenate biosynthesis (cofactor biosynthesis) in Kocuria subflava.
